L-arginine biosynthesis in Salinibacterium amurskyense

Class: Amino-acid biosynthesis. Proteins placed by automatic annotation (unreviewed entries).

Sub-pathway: N(2)-acetyl-L-ornithine from L-glutamate
Step 1 of 4: amino-acid N-acetyltransferase (EC 2.3.1.1); glutamate N-acetyltransferase (EC 2.3.1.35). Genes: argJ (CLV85_2666, A0A2M9D209)
  L-glutamate + acetyl-CoA = N-acetyl-L-glutamate + CoA + H(+) [RHEA:24292]
  N(2)-acetyl-L-ornithine + L-glutamate = N-acetyl-L-glutamate + L-ornithine [RHEA:15349]
Step 2 of 4: acetylglutamate kinase (EC 2.7.2.8). Genes: argB (CLV85_2667, A0A2M9D1Z4)
  N-acetyl-L-glutamate + ATP = N-acetyl-L-glutamyl 5-phosphate + ADP [RHEA:14629]
Step 3 of 4: N-acetyl-gamma-glutamyl-phosphate reductase (EC 1.2.1.38). Genes: argC (CLV85_2665, A0A2M9D208)
  N-acetyl-L-glutamate 5-semialdehyde + phosphate + NADP(+) = N-acetyl-L-glutamyl 5-phosphate + NADPH + H(+) [RHEA:21588]
Step 4 of 4: acetylornithine transaminase (EC 2.6.1.11). Genes: argD (CLV85_2668, A0A2M9D205)
  N(2)-acetyl-L-ornithine + 2-oxoglutarate = N-acetyl-L-glutamate 5-semialdehyde + L-glutamate [RHEA:18049]

Sub-pathway: carbamoyl phosphate from bicarbonate
Step 1 of 1: carbamoyl-phosphate synthase (glutamine-hydrolyzing) (EC 6.3.5.5). Genes: carA (CLV85_1529, A0A2M9D9I9)
  hydrogencarbonate + L-glutamine + 2 ATP + H2O = carbamoyl phosphate + L-glutamate + 2 ADP + phosphate + 2 H(+) [RHEA:18633]
  L-glutamine + H2O = L-glutamate + NH4(+) [RHEA:15889]
Step 1 of 1: carbamoyl-phosphate synthase (glutamine-hydrolyzing) (EC 6.3.5.5); carbamoyl-phosphate synthase (ammonia) (EC 6.3.4.16). Genes: carB (CLV85_1530, A0A2M9D9D3)
  hydrogencarbonate + L-glutamine + 2 ATP + H2O = carbamoyl phosphate + L-glutamate + 2 ADP + phosphate + 2 H(+) [RHEA:18633]
  hydrogencarbonate + NH4(+) + 2 ATP = carbamoyl phosphate + 2 ADP + phosphate + 2 H(+) [RHEA:18029]

Sub-pathway: L-arginine from L-ornithine and carbamoyl phosphate
Step 2 of 3: argininosuccinate synthase (EC 6.3.4.5). Genes: argG (CLV85_2670, A0A2M9D1Z3)
  L-citrulline + L-aspartate + ATP = 2-(N(omega)-L-arginino)succinate + AMP + diphosphate + H(+) [RHEA:10932]
Step 3 of 3: argininosuccinate lyase (EC 4.3.2.1). Genes: argH (CLV85_2671, A0A2M9D297)
  2-(N(omega)-L-arginino)succinate = fumarate + L-arginine [RHEA:24020]
